Ubiquinone and other terpenoid-quinone biosynthesis - Streptomyces sp. NL15-2K
KEGG pathway kbu00130
Organism: Streptomyces sp. NL15-2K (Prokaryotes > Bacteria > Actinomycetota > Streptomyces)
Genes are placed on KEGG's reference pathway by orthology. The organism may not use every step.
Class: Metabolism > Metabolism of cofactors and vitamins

[Menaquinone biosynthesis, futalosine pathway (module M00930, complete in this genome)]
1) Chorismate => 3-[(1-Carboxyvinyl)oxy]benzoate. Chorismate <=> 3-[(1-Carboxyvinyl)oxy]benzoate + H2O (R10666, EC 4.2.1.151). Catalysed by chorismate dehydratase: Q4V64_30550.
2) 3-[(1-Carboxyvinyl)oxy]benzoate => 6-Amino-6-deoxyfutalosine. S-Adenosyl-L-methionine + 3-[(1-Carboxyvinyl)oxy]benzoate + H2O <=> 6-Amino-6-deoxyfutalosine + L-Methionine + HCO3- (R10667, EC 2.5.1.120). Catalysed by aminodeoxyfutalosine synthase: mqnE (Q4V64_30445).
3) 6-Amino-6-deoxyfutalosine => Futalosine. 6-Amino-6-deoxyfutalosine + H2O <=> Futalosine + Ammonia (R10695, EC 3.5.4.40). Catalysed by aminodeoxyfutalosine deaminase: Q4V64_37965.
4) Futalosine => Dehypoxanthine futalosine. Futalosine + H2O <=> Dehypoxanthine futalosine + Hypoxanthine (R08587, EC 3.2.2.26). Catalysed by futalosine hydrolase: Q4V64_23240.
5) Dehypoxanthine futalosine => Cyclic dehypoxanthine futalosine. Dehypoxanthine futalosine + S-Adenosyl-L-methionine <=> Cyclic dehypoxanthine futalosine + 5'-Deoxyadenosine + L-Methionine (R08588, EC 1.21.98.1). Catalysed by cyclic dehypoxanthinyl futalosine synthase: mqnC (Q4V64_30570).
6) Cyclic dehypoxanthine futalosine => 1,4-Dihydroxy-6-naphthoate. Cyclic dehypoxanthine futalosine <=> 1,4-Dihydroxy-6-naphthoate + Glycerone (R08589, EC 4.1.99.29). Catalysed by 5,8-dihydroxy-2-naphthoate synthase: Q4V64_23245.

[Further reactions]
  4-Hydroxybenzoate + all-trans-Polyprenyl diphosphate => 4-Hydroxy-3-polyprenylbenzoate. all-trans-Polyprenyl diphosphate + 4-Hydroxybenzoate <=> 4-Hydroxy-3-polyprenylbenzoate + Diphosphate (R05000, EC 2.5.1.39). Catalysed by 4-hydroxybenzoate polyprenyltransferase: mqnP (Q4V64_30430).
  2-Methoxy-6-all-trans-polyprenyl-1,4-benzoquinol => 5-Methoxy-2-methyl-3-(all-trans-polyprenyl)benzene-1,4-diol. S-Adenosyl-L-methionine + 2-Methoxy-6-all-trans-polyprenyl-1,4-benzoquinol <=> S-Adenosyl-L-homocysteine + 5-Methoxy-2-methyl-3-(all-trans-polyprenyl)benzene-1,4-diol (R09737, EC 2.1.1.201). Catalysed by demethylmenaquinone methyltransferase / 2-methoxy-6-polyprenyl-1,4-benzoquinol methylase: Q4V64_30585.
  Demethylmenaquinol => Menaquinol. Demethylmenaquinol + S-Adenosyl-L-methionine <=> Menaquinol + S-Adenosyl-L-homocysteine (R09736, EC 2.1.1.163). Catalysed by demethylmenaquinone methyltransferase / 2-methoxy-6-polyprenyl-1,4-benzoquinol methylase: Q4V64_30585.
  4-Hydroxy-3-polyprenylbenzoate => 2-Polyprenylphenol. 2-Polyprenylphenol + CO2 <=> 4-Hydroxy-3-polyprenylbenzoate (R04985, EC 4.1.1.98). Catalysed by 4-hydroxy-3-polyprenylbenzoate decarboxylase: Q4V64_30425; flavin prenyltransferase: Q4V64_30435.
  Phylloquinone => Phylloquinol. Phylloquinone + NADH + H+ <=> Phylloquinol + NAD+ (R03816, EC 1.6.5.2). Catalysed by NAD(P)H dehydrogenase (quinone): Q4V64_06095, Q4V64_30890.
  Menaquinone => Menaquinol. Menaquinone + H+ + NADH <=> Menaquinol + NAD+ (R02964, EC 1.6.5.2). Catalysed by NAD(P)H dehydrogenase (quinone): Q4V64_06095, Q4V64_30890.
  3-(4-Hydroxyphenyl)pyruvate => Homogentisate. 3-(4-Hydroxyphenyl)pyruvate + Oxygen <=> Homogentisate + CO2 (R02521, EC 1.13.11.27). Catalysed by 4-hydroxyphenylpyruvate dioxygenase: hppD (Q4V64_19510).
  2-Polyprenyl-6-methoxy-1,4-benzoquinone + S-Adenosyl-L-methionine <=> 2-Polyprenyl-3-methyl-6-methoxy-1,4-benzoquinone + S-Adenosyl-L-homocysteine (R08774). Catalysed by demethylmenaquinone methyltransferase / 2-methoxy-6-polyprenyl-1,4-benzoquinol methylase: Q4V64_30585.

[Modules complete in this genome]
  Menaquinone biosynthesis, futalosine pathway (M00930)
